Organism: Cystobacter fuscus DSM 2262. Proteins placed by automatic annotation (unreviewed entries).

Member: glycerol-3-phosphate dehydrogenase [NAD(P)(+)] (EC 1.1.1.94); glycerol-3-phosphate dehydrogenase (NAD(+)) (EC 1.1.1.8). Genes: gpsA (D187_000160, S9R6U2)
  sn-glycerol 3-phosphate + NAD(+) = dihydroxyacetone phosphate + NADH + H(+) [RHEA:11092]
  sn-glycerol 3-phosphate + NADP(+) = dihydroxyacetone phosphate + NADPH + H(+) [RHEA:11096]

Pathway: glycerophospholipid metabolism (membrane lipid metabolism) in Cystobacter fuscus DSM 2262.
